Gut microbiome atlas model msp_0197: Glutathione metabolism
Organism: Megasphaera sp. BL7 & NM10 (metagenomic species pangenome msp_0197)
8 reactions.
The model file names no subsystems; reactions are grouped by the subsystem or pathway that their identifiers have in BiGG, VMH, KEGG or MetaCyc, so a group may be only a fragment of its pathway.

- NADP + Isocitrate -> NADPH + CO2 + 2-Oxoglutarate in the cytosol. Isocitrate:NADP+ oxidoreductase (decarboxylating) (EC 1.1.1.42), no gene assigned.
- H2O2 + 2 GSH -> 2 H2O + Oxidized glutathione in the cytosol. Glutathione:hydrogen-peroxide oxidoreductase (EC 1.11.1.9), no gene assigned.
- H2O + GSH <-> L-Glutamate + Cys-Gly in the cytosol. glutathione hydralase (periplasmic) (EC 2.3.2.2, 3.4.11.4), no gene assigned.
- H2O + Cys-Gly <-> Glycine + L-Cysteine in the cytosol. membrane alanyl aminopeptidase (EC 3.4.11.2, 3.4.11.1, 3.4.11.23, 3.4.13.3), no gene assigned.
- GSH + L-Amino acid <-> Cys-Gly + (5-L-Glutamyl)-L-amino acid in the cytosol. (5-Glutamyl)-peptide:amino-acid 5-glutamyltransferase (EC 2.3.2.2), no gene assigned.
- S-Adenosylmethioninamine + Cadaverine -> H+ + 5-Methylthioadenosine + Aminopropylcadaverine in the cytosol. S-adenosylmethioninamine:cadaverine 3-aminopropyltransferase (EC 2.5.1.16), no gene assigned.
- H2O + 2'-Deoxyribonucleoside diphosphate + Tryparedoxin disulfide -> 2 H+ + Ribonucleoside diphosphate + Tryparedoxin in the cytosol. 2'-deoxyribonucleoside-diphosphate:tryparedoxin-disulfide (EC 1.17.4.1), no gene assigned.
- TSH + Ribonucleoside diphosphate -> H2O + TSST + 2'-Deoxyribonucleoside diphosphate in the cytosol. 2'-deoxyribonucleoside-diphosphate:trypanothione-disulfide (EC 1.17.4.1), no gene assigned.